Flavin biosynthesis

Organism: Brachypodium distachyon
Source: Plant Reactome R-BDI-1119379; GO: FAD biosynthetic process (GO:0006747)

Inferred computationally, by protein orthology, from the curated rice pathway; names of forms and residue numbers follow that pathway's proteins.

Parent pathway: Cofactor biosyntheses

Steps in order:

(1) GTP cyclohydrolase II
Reaction: 3 H2O + GTP → 2,5-diamino-6-(ribosylamino)-4-(3H)-pyrimidinone 5'-phosphate + PPi + HCOOH
Takes place in: cytosol
Catalyst: GTP cyclohydrolase II, GTP cyclohydrolase II activity (EC 3.5.4.25)
Where:
  2,5-diamino-6-(ribosylamino)-4-(3H)-pyrimidinone 5'-phosphate = 2,5-diamino-4-hydroxy-6-(5-phosphoribosylamino)pyrimidine
  HCOOH = formate
  GTP cyclohydrolase II = any of Homologues of riboflavin biosynthesis protein ribAB (LOC_OS02G36340.1), LOC100839815
  Homologues of riboflavin biosynthesis protein ribAB (LOC_OS02G36340.1) = any of LOC100836975, LOC100832262
Followed by: step 2

(2) diaminohydroxyphosphoribosylaminopyrimidine deaminase
Reaction: 2,5-diamino-6-(ribosylamino)-4-(3H)-pyrimidinone 5'-phosphate + H2O → 5-amino-6-(5'-phosphoribosylamino)uracil + NH3
Takes place in: cytosol
Catalyst: BRADI_1g77370v3, diaminohydroxyphosphoribosylaminopyrimidine deaminase activity (EC 3.5.4.26)
Where:
  5-amino-6-(5'-phosphoribosylamino)uracil = 5-amino-6-(5-phospho-beta-D-ribosylamino)uracil
Followed by: step 3

(3) 5-amino-6-(5-phosphoribosylamino)uracil reductase
Reaction: 5-amino-6-(5'-phosphoribosylamino)uracil + NADPH + H+ → 5-amino-6-(5'-phosphoribitylamino)uracil + NADP+
Takes place in: cytosol
Catalyst: BRADI_1g77370v3, 5-amino-6-(5-phosphoribosylamino)uracil reductase activity (EC 1.1.1.193)
Where:
  5-amino-6-(5'-phosphoribitylamino)uracil = 5-amino-6-(5-phospho-D-ribitylamino)uracil

(4) riboflavin synthase
Reaction: 6,7-dimethyl-8-(1-D-ribityl)lumazine → 5-amino-6-ribitylamino-2,4(1H,3H)-pyrimidinedione + RIB
Takes place in: cytosol
Catalyst: LOC100829053, riboflavin synthase activity (EC 2.5.1.9)
Where:
  5-amino-6-ribitylamino-2,4(1H,3H)-pyrimidinedione = 5-amino-6-(D-ribitylamino)uracil
  RIB = riboflavin(1-)
Followed by: step 5

(5) riboflavin kinase
Reaction: RIB + ATP → FMN + ADP
Takes place in: cytosol
Catalyst: riboflavin kinase, riboflavin kinase activity (EC 2.7.1.26)
Where:
  riboflavin kinase = any of LOC100832727, LOC100834038
Followed by: step 6

(6) FAD synthetase
Reaction: FMN + ATP → FAD + PPi
Takes place in: cytosol
Catalyst: LOC100834038, FMN adenylyltransferase activity (EC 2.7.7.2)

Participating genes (7): BRADI_1g77370v3, LOC100829053, LOC100832262, LOC100832727, LOC100834038, LOC100836975, LOC100839815